# Virion - Hepatitis viruses - Sander vitreus (walleye)
KEGG pathway svit03272
Organism: Sander vitreus (walleye) (Eukaryotes > Animals > Fishes > other Teleostei)
The steps and any description are KEGG's general ones. This genome's genes are matched to them by orthology.
Only part of this genome's gene assignments is listed here.
Class: Genetic Information Processing > Information processing in viruses

Genes:
* fap (144525198): dipeptidyl-peptidase 4 [K01278; EC 3.4.14.5]
* egfra (144526528): epidermal growth factor receptor [K04361; EC 2.7.10.1]
* 144523209: occludin [K06088]
* oclna (144531430): occludin [K06088]
* hspg2 (144521269): basement membrane-specific heparan sulfate proteoglycan core protein [K06255]
* lamp1a (144515710): lysosomal-associated membrane protein 1/2 [K06528]
* tsg101a (144522444): ESCRT-I complex subunit TSG101 [K12183]
* scarb1 (144531497): scavenger receptor class B, member 1 [K13885]
* chmp7 (144517929): charged multivesicular body protein 7 [K15053]
* ist1 (144516027): vacuolar protein sorting-associated protein IST1 [K19476]
